Organism: Shewanella bicestrii. Proteins placed by automatic annotation (unreviewed entries).

Member: pyruvate, water dikinase (EC 2.7.9.2). Genes: CF168_12040 (A0A220UMV6)
  pyruvate + ATP + H2O = phosphoenolpyruvate + AMP + phosphate + 2 H(+) [RHEA:11364]
Member: glucose-6-phosphate isomerase (EC 5.3.1.9). Genes: pgi (CF168_05105, A0A220UJW6)
  alpha-D-glucose 6-phosphate = beta-D-fructose 6-phosphate [RHEA:11816]
Member: triose-phosphate isomerase (EC 5.3.1.1). Genes: tpiA (CF168_15620, A0A220UPN5)
  D-glyceraldehyde 3-phosphate = dihydroxyacetone phosphate [RHEA:18585]
Member: phosphoenolpyruvate carboxykinase (ATP) (EC 4.1.1.49). Genes: pckA (CF168_00780, A0A220UHD3)
  oxaloacetate + ATP = phosphoenolpyruvate + ADP + CO2 [RHEA:18617]

Pathway: gluconeogenesis (carbohydrate biosynthesis) in Shewanella bicestrii.
